Glutathione metabolism - Paenibacillus chitinolyticus
KEGG pathway pchi00480
Organism: Paenibacillus chitinolyticus (Prokaryotes > Bacteria > Bacilli > Paenibacillus)
The steps and any description are KEGG's general ones. This genome's genes are matched to them by orthology.
Class: Metabolism > Metabolism of other amino acids

Reactions:
5-Oxoproline => L-Glutamate. ATP + 5-Oxoproline + 2 H2O <=> ADP + Orthophosphate + L-Glutamate (R00251, EC 3.5.2.9). Catalysed by 5-oxoprolinase (ATP-hydrolysing) subunit A: PC41400_06800.
Glutathione => Glutathione disulfide. Hydrogen peroxide + 2 Glutathione <=> Glutathione disulfide + 2 H2O (R00274, EC 1.11.1.9). Catalysed by glutathione peroxidase: PC41400_04605, PC41400_26635.
Cys-Gly => Glycine + L-Cysteine. Cys-Gly + H2O <=> L-Cysteine + Glycine (R00899, EC 3.4.11.1). Catalysed by leucyl aminopeptidase: PC41400_05930.
R-S-Cysteinylglycine => S-Substituted L-cysteine + Glycine. R-S-Cysteinylglycine + H2O <=> S-Substituted L-cysteine + Glycine (R04951, EC 3.4.11.1). Catalysed by leucyl aminopeptidase: PC41400_05930.
NADP+ => NADPH. Isocitrate + NADP+ <=> 2-Oxoglutarate + CO2 + NADPH + H+ (R00267, EC 1.1.1.42). Catalysed by isocitrate dehydrogenase: PC41400_08725.
NADP+ => NADPH. 6-Phospho-D-gluconate + NADP+ <=> D-Ribulose 5-phosphate + CO2 + NADPH + H+ (R01528, EC 1.1.1.44). Catalysed by 6-phosphogluconate dehydrogenase: gnd (PC41400_20555), PC41400_22385.
NADP+ => NADPH. beta-D-Glucose 6-phosphate + NADP+ <=> D-Glucono-1,5-lactone 6-phosphate + NADPH + H+ (R02736, EC 1.1.1.363, 1.1.1.49). Catalysed by glucose-6-phosphate 1-dehydrogenase: PC41400_25985.
Putrescine => Spermidine. S-Adenosylmethioninamine + Putrescine <=> 5'-Methylthioadenosine + Spermidine (R01920, EC 2.5.1.16). Catalysed by spermidine synthase: PC41400_29450.
Cadaverine => Aminopropylcadaverine. S-Adenosylmethioninamine + Cadaverine <=> 5'-Methylthioadenosine + Aminopropylcadaverine (R08359, EC 2.5.1.16). Catalysed by spermidine synthase: PC41400_29450.
